Organism: Pseudoxanthomonas taiwanensis J19. Proteins placed by automatic annotation (unreviewed entries).

Member: glycine hydroxymethyltransferase (EC 2.1.2.1). Genes: glyA (L613_001800000120, A0A562DZY9)
  (6R)-5,10-methylene-5,6,7,8-tetrahydrofolate + glycine + H2O = (6S)-5,6,7,8-tetrahydrofolate + L-serine [RHEA:15481]
Member: methylenetetrahydrofolate reductase (NADH) (EC 1.5.1.54); methylenetetrahydrofolate reductase [NAD(P)H] (EC 1.5.1.20). Genes: L613_001500000020 (A0A562E1L2)
  (6S)-5-methyl-5,6,7,8-tetrahydrofolate + NAD(+) = (6R)-5,10-methylene-5,6,7,8-tetrahydrofolate + NADH + H(+) [RHEA:19821]
Member: methenyltetrahydrofolate cyclohydrolase (EC 3.5.4.9); methylenetetrahydrofolate dehydrogenase (NADP(+)) (EC 1.5.1.5). Genes: folD (L613_000600000070, A0A562D793)
  (6R)-5,10-methenyltetrahydrofolate + H2O = (6R)-10-formyltetrahydrofolate + H(+) [RHEA:23700]
  (6R)-5,10-methylene-5,6,7,8-tetrahydrofolate + NADP(+) = (6R)-5,10-methenyltetrahydrofolate + NADPH [RHEA:22812]

Pathway: tetrahydrofolate interconversion (one-carbon metabolism) in Pseudoxanthomonas taiwanensis J19.
